Organism: Fragaria vesca subsp. Vesca
Source: Fvesca_vescaCyc enzyme list, placed on PMN pathways by enzyme name (computationally predicted pathway/genome database)

Reactions in order:
1. methylglyoxal + glutathione => (R)-S-lactoylglutathione (EC 4.4.1.5)
   enzyme: glyoxalase I, encoded by FvH4_7g01840, FvH4_2g35710, FvH4_7g05680, FvH4_3g01920, FvH4_3g19740, FvH4_3g22990, FvH4_3g30960, FvH4_4g16340, FvH4_1g05730, FvH4_1g12090, FvH4_1g27590
   follows step 2
2. (R)-S-lactoylglutathione + H2O => H+ + glutathione + (R)-lactate (EC 3.1.2.6)
   enzyme: Hydroxyacylglutathione hydrolase, encoded by FvH4_7g26250, FvH4_3g41770
3. a ubiquinone + (R)-lactate [in] => a ubiquinol + pyruvate [in] (EC 1.1.5.12; location: inner membrane (sensu Gram-negative Bacteria))
   enzyme: D-lactate dehydrogenase (quionone), encoded by FvH4_6g21120

Genes (14): FvH4_7g01840, FvH4_2g35710, FvH4_7g05680, FvH4_3g01920, FvH4_3g19740, FvH4_3g22990, FvH4_3g30960, FvH4_4g16340, FvH4_1g05730, FvH4_1g12090, FvH4_1g27590, FvH4_7g26250, FvH4_3g41770, FvH4_6g21120

This is the pathway methylglyoxal degradation I

Identifier: PWY-5386
Pathway class: Methylglyoxal Detoxification
Linked pathways: pyruvate -> pyruvate decarboxylation to acetyl CoA; methylglyoxal -> L-threonine degradation III (to methylglyoxal)
Evidence in the reference record: experimental

Summary (from the reference record of this pathway):
General Information: The glyoxalase system consists of two enzymes, lactoylglutathione lyase (glyoxalase I, EC 4.4.1.5) and hydroxyacylglutathione hydrolase (glyoxalase II, EC 3.1.2.6) that act coordinately to convert a variety of α-keto aldehydes into hydroxyacids in the presence of glutathione. Glyoxalase I, a Zn(II) or Ni(II) metalloprotein, is capable of forming (2-hydroxyacyl)-glutathione from a variety of α-ketoaldehydes in the presence of glutathione. These glutathione thiolesters are then hydrolyzed by glyoxalase II to form free hydroxyacids and simultaneously regenerate glutathione. The glyoxalase system has been found in all organisms studied to date; however, its exact role in the cell has still not been clearly defined. Although glyoxalase I and II can utilize a number of 2-oxoaldehydes, the primary physiological substrate of the glyoxalase system appears to be methylglyoxal (MG), a cytotoxic compound formed primarily as a byproduct of carbohydrate and lipid metabolism [PMID 2021650, 7213621, 8805566]. MG is both mutagenic and cytotoxic: it reacts with DNA to form modified guanylate residues and interstrand crosslinks; MG also reacts with proteins to form glycosylamine derivatives of arginine and lysine and hemithioacetals with cysteines. Therefore it has been postulated that one of the main roles of the glyoxalase system is the glutathione-based detoxification of MG.
